Clusters of the STRING functional association network
Organism: Aeromonas hydrophila subsp. hydrophila ATCC 7966
Each line gives the genes, then the name.

hemB, glpE, hemG, hemF, hemN, hemD, hemC, cysQ-1, AHA_RS03035, cysT, cysW, cysA, hemE, AHA_RS05880, AHA_RS07515, hemH, AHA_RS13000, AHA_RS13005, asrA, asrB, asrC, cysG1, pdsA, hemA, AHA_RS17055, cysI, cysH, cobA, cysQ-2, hemL, cysC, AHA_RS18015, cysN, cysD, cysG2, cysG3, AHA_RS20850, AHA_RS20995 -> Heme biosynthetic process, and Sulfur metabolism
hemB, hemG, hemF, hemN, hemD, hemC, cysQ-1, AHA_RS03035, cysT, cysW, cysA, hemE, AHA_RS05880, AHA_RS07515, hemH, cysG1, hemA, AHA_RS17055, cysI, cysH, cobA, cysQ-2, hemL, cysC, AHA_RS18015, cysN, cysD, cysG2, cysG3, AHA_RS20995 -> Heme biosynthetic process, and Hydrogen sulfide metabolic process
cysQ-1, AHA_RS03035, cysT, cysW, cysA, AHA_RS05880, AHA_RS07515, cysG1, AHA_RS17055, cysI, cysH, cysQ-2, cysC, AHA_RS18015, cysN, cysD, AHA_RS20995 -> Hydrogen sulfide metabolic process, and Sulfate transport
AHA_RS03035, cysT, cysW, cysA, cysG1, AHA_RS17055, cysI, cysH, cysC, cysN, cysD, AHA_RS20995 -> Hydrogen sulfide metabolic process, and ABC-type sulfate transporter activity
AHA_RS17055, cysI, cysH, cysC, cysN, cysD -> Hydrogen sulfide metabolic process
hemB, hemG, hemF, hemN, hemD, hemC, hemE, hemH, hemA, cobA, hemL, cysG2, cysG3 -> Porphyrin biosynthesis
hemD, hemC, cobA, cysG2, cysG3 -> Siroheme metabolic process, and Protoporphyrinogen IX metabolic process
hemG, hemF, hemN, hemE, hemH -> Protoporphyrinogen IX metabolic process
glpE, asrA, asrB, asrC, pdsA, AHA_RS20850 -> Mixed, incl. Cytochrome c, and Nitrite and sulphite reductase 4Fe-4S domain containing protein
tauA, tauB, tauC, tauD, AHA_RS17250, AHA_RS17255, AHA_RS17260, AHA_RS17265 -> Sulfur metabolism, and Nitrogen metabolism
ubiE, ubiD, ubiC, ubiA, bioH, AHA_RS01485, AHA_RS01490, AHA_RS01495, AHA_RS02515, ispH, ispD, ispF, ispB, uppS, cdsA, dxr, ecfE, AHA_1265, yfcD, bioA, bioB, bioF, bioC, bioD, ubiH, AHA_RS08650, ispG, ltaE, xseA, ubiG, AHA_RS14180, ispE, UbiF, xseB, ispA, dxs, ubiX, kbl, tdh -> Mixed, incl. Terpenoid backbone biosynthesis, and Ubiquinone and other terpenoid-quinone biosynthesis
ubiE, ubiD, ubiC, ubiA, ispH, ispD, ispF, ispB, uppS, cdsA, dxr, ecfE, AHA_1265, yfcD, ubiH, AHA_RS08650, ispG, xseA, ubiG, AHA_RS14180, ispE, UbiF, xseB, ispA, dxs, ubiX -> Terpenoid backbone biosynthesis, and Ubiquinone and other terpenoid-quinone biosynthesis
ispH, ispD, ispF, ispB, dxr, ispG, xseA, ispE, xseB, ispA, dxs -> Terpenoid backbone biosynthesis
ispH, ispD, ispF, ispG, ispE -> Isopentenyl diphosphate metabolic process
ubiE, ubiD, ubiC, ubiA, AHA_1265, yfcD, ubiH, AHA_RS08650, ubiG, AHA_RS14180, UbiF, ubiX -> Ubiquinone and other terpenoid-quinone biosynthesis, and Protein of unknown function DUF1107
ubiE, ubiH, AHA_RS08650, ubiG, AHA_RS14180, UbiF -> FAD-binding domain, and Quinone cofactor methyltransferase activity
bioH, AHA_RS01485, AHA_RS01490, AHA_RS01495, AHA_RS02515, bioA, bioB, bioF, bioC, bioD, ltaE, kbl, tdh -> Biotin metabolic process, and Zinc-binding dehydrogenase
bioH, bioA, bioB, bioF, bioC, bioD -> Biotin biosynthesis
AHA_RS00170, AHA_RS00180, trmH, AHA_RS07365, rihA, AHA_RS07375, AHA_RS16970 -> Mixed, incl. Hexapeptide repeat of succinyl-transferase, and Ribonucleoside hydrolase-like
AHA_RS00065, AHA_RS00070, kdpC, kdpB, kdpA, AHA_0018, trkH, mgtA, AHA_RS01255, trkA, sun, fmt, def-1, smg, AHA_RS01295, tsaC, AHA_RS01320, typA, AHA_RS01380, dtd, AHA_RS01700, kefB, kefF, AHA_RS01720, AHA_RS01725, AHA_RS01730, AHA_RS01895, AHA_RS02150, nhaA, mntH, AHA_RS03895, AHA_RS03900, AHA_RS03905, AHA_RS03910, AHA_RS06100, fur, AHA_RS07710, focA, kup, AHA_RS13405, AHA_RS13410, AHA_RS13415, AHA_RS15045, AHA_RS15050, ybaL, mscL, znuA, znuC, znuB, AHA_RS20420, AHA_RS20425 -> Mixed, incl. Potassium ion transport, and Antiporter activity
AHA_RS00065, AHA_RS00070, kdpC, kdpB, kdpA, AHA_0018, trkH, AHA_RS01255, trkA, sun, fmt, def-1, smg, AHA_RS01295, tsaC, AHA_RS01320, AHA_RS01700, kefB, kefF, AHA_RS01720, AHA_RS01725, AHA_RS01730, nhaA, AHA_RS03895, AHA_RS03900, AHA_RS03905, AHA_RS03910, AHA_RS06100, focA, kup, AHA_RS13405, AHA_RS13410, AHA_RS13415, ybaL, mscL, AHA_RS20420, AHA_RS20425 -> Mixed, incl. Potassium ion transport, and Antiport
AHA_RS00065, AHA_RS00070, kdpC, kdpB, kdpA, AHA_0018, AHA_RS01700, kefB, kefF, AHA_RS01720, AHA_RS01725, AHA_RS01730, nhaA, AHA_RS06100, focA, AHA_RS13405, AHA_RS13410, AHA_RS13415, ybaL, mscL -> Mixed, incl. Potassium ion transport, and Antiport
AHA_RS01700, kefB, kefF, AHA_RS01720, AHA_RS01725, AHA_RS01730, nhaA, AHA_RS06100, focA, AHA_RS13405, AHA_RS13410, AHA_RS13415, ybaL, mscL -> Mixed, incl. Antiport, and Ion channel
nhaA, AHA_RS06100, focA, ybaL, mscL -> Antiport, and Ion channel
AHA_RS01700, kefB, kefF, AHA_RS01720, AHA_RS01725, AHA_RS01730 -> Mixed, incl. Regulation of ion transport, and Invasion gene expression up-regulator, SirB
AHA_RS00065, AHA_RS00070, kdpC, kdpB, kdpA -> P-type ion transporter activity, and Domain of unknown function (DUF4118)
trkH, AHA_RS01255, trkA, sun, fmt, def-1, smg, AHA_RS01295, tsaC, AHA_RS01320, kup, AHA_RS20420, AHA_RS20425 -> Mixed, incl. Potassium ion transmembrane transport, and NusB/RsmB/TIM44
sun, fmt, def-1, smg, AHA_RS01295 -> Mixed, incl. NusB/RsmB/TIM44, and Peptide deformylase
trkH, AHA_RS01255, trkA, kup, AHA_RS20420, AHA_RS20425 -> Cation transporter, and Potassium transporter
mgtA, typA, AHA_RS01380, dtd, AHA_RS01895, AHA_RS02150, mntH, fur, AHA_RS07710, AHA_RS15045, AHA_RS15050, znuA, znuC, znuB -> Mixed, incl. Zinc ion transport, and Solute:proton antiporter activity
fur, AHA_RS07710, znuA, znuC, znuB -> Zinc ion transport, and Ferric-uptake regulator
truB, rbfA, infB, nusA, rimP -> K homology domain-like, alpha/beta, and Initiation factor
mgtA, AHA_RS01895, AHA_RS02150, AHA_RS15045, AHA_RS15050 -> Solute:proton antiporter activity, and MgtC family
AHA_RS01240, napF, napD, napA, napG, napH, napB, AHA_RS08005, nrfA, nrfB, AHA_RS12455, nrfD, fdhA, AHA_RS12605, hyfA, hyfB, HycD, HycE, AHA_RS12640, AHA_RS12645, AHA_RS12650, hycI, hypF, hypC, hypD, hypE, hypA, hypB, hybE, hybD, hybC, hybB, hybA, hybO, netD, netC, netB, AHA_RS16615, dsrO, AHA_RS16630, AHA_RS16635, torD, AHA_RS20450, torA -> Mixed, incl. Twin-arginine translocation pathway, signal sequence, and Multiheme cytochrome superfamily
AHA_RS01240, napF, napD, napA, napG, napH, napB, AHA_RS08005, nrfA, nrfB, AHA_RS12455, nrfD, netD, netC, netB, AHA_RS16615, dsrO, AHA_RS16630, AHA_RS16635, torD, AHA_RS20450, torA -> Mixed, incl. Multiheme cytochrome superfamily, and Twin-arginine translocation pathway, signal sequence
AHA_RS01240, napF, napD, napA, napG, napH, napB, AHA_RS08005, nrfA, nrfB, AHA_RS12455, nrfD, netD, netC, netB, torD, AHA_RS20450, torA -> Multiheme cytochrome superfamily, and Twin-arginine translocation pathway, signal sequence
AHA_RS01240, napF, napD, napA, napG, napH, napB, AHA_RS08005, torD, AHA_RS20450, torA -> Mixed, incl. Ferredoxin-type protein NapF, and NapC/NirT cytochrome c, N-terminal
napA, napG, napH, napB, AHA_RS08005 -> Mixed, incl. Nitrate assimilation, and 4Fe-4S binding domain
nrfA, nrfB, AHA_RS12455, nrfD, netD, netC, netB -> Cytochrome c554 and c-prime, and NrfD
AHA_RS16615, nrfD, dsrO, AHA_RS16630, AHA_RS16635 -> Mixed, incl. Oxidoreductase activity, acting on CH or CH2 groups, quinone or similar compound as acceptor, and 4Fe-4S dicluster domain
